Pyrroloquinoline quinone biosynthesis in Nitrogeniibacter mangrovi

Class: Cofactor biosynthesis. Proteins placed by automatic annotation (unreviewed entries).

Member: pyrroloquinoline-quinone synthase (EC 1.3.3.11). Genes: pqqC (G3580_12710, A0A6C1B429)
  6-(2-amino-2-carboxyethyl)-7,8-dioxo-1,2,3,4,7,8-hexahydroquinoline-2,4-dicarboxylate + 3 O2 = pyrroloquinoline quinone + 2 H2O2 + 2 H2O + H(+) [RHEA:10692]
Member: PqqA peptide cyclase (EC 1.21.98.4). Genes: pqqE (G3580_07735, A0A6C1B1P5), pqqE (G3580_12720, A0A6C1B6R9)
  [PQQ precursor protein] + S-adenosyl-L-methionine = E-Y cross-linked-[PQQ precursor protein] + 5'-deoxyadenosine + L-methionine + H(+) [RHEA:56836]
Other members. Genes: pqqD (G3580_07730, A0A6C1B1P2), pqqD (G3580_12715, A0A6C1B4K6), pqqB (G3580_12700, A0A6C1B6J9), pqqA (G3580_12695, A0A6C1B7U2), pqqA (G3580_07725, A0A6C1BBV7)
